# Amino acid metabolism > biosynthesis > serine family

Organism: Oryza alta
Source: MapMan bin assignment (PLAZA 5.0)

Amino acid metabolism > biosynthesis > serine family > non-photorespiratory serine (14):
GWHGAZTO015180, GWHGAZTO064821, GWHGAZTO039902, GWHGAZTO000584, GWHGAZTO048763, GWHGAZTO039901, GWHGAZTO026162, GWHGAZTO012795, GWHGAZTO095347, GWHGAZTO088673, GWHGAZTO088672, GWHGAZTO067023, GWHGAZTO045813, GWHGAZTO022205

Amino acid metabolism > biosynthesis > serine family > cysteine (14):
- GWHGAZTO067784
- GWHGAZTO015977
- GWHGAZTO017056
- GWHGAZTO084817
- GWHGAZTO076565
- GWHGAZTO021993
- GWHGAZTO022602
- GWHGAZTO057132
- GWHGAZTO000968
- GWHGAZTO004777
- GWHGAZTO007222
- GWHGAZTO035883
- GWHGAZTO000357
- GWHGAZTO068783

Amino acid metabolism > biosynthesis > serine family > glycine (7):
- GWHGAZTO006224
- GWHGAZTO083879
- GWHGAZTO014511
- GWHGAZTO011843
- GWHGAZTO034971
- GWHGAZTO058551
- GWHGAZTO063884

Identifier: 4.1.4
Parent bin: Amino acid metabolism > biosynthesis
Child terms with annotated genes: Amino acid metabolism > biosynthesis > serine family > non-photorespiratory serine (14); Amino acid metabolism > biosynthesis > serine family > cysteine (14); Amino acid metabolism > biosynthesis > serine family > glycine (7)
